Organism: Aquimixticola soesokkakensis. Proteins placed by automatic annotation (unreviewed entries).

Sub-pathway: L-histidine from 5-phospho-alpha-D-ribose 1-diphosphate
Step 1 of 9: ATP phosphoribosyltransferase (EC 2.4.2.17). Genes: hisG (AQS8620_02358, A0A1Y5T1C8)
  1-(5-phospho-beta-D-ribosyl)-ATP + diphosphate = 5-phospho-alpha-D-ribose 1-diphosphate + ATP [RHEA:18473]
Step 2 of 9: phosphoribosyl-ATP diphosphatase (EC 3.6.1.31). Genes: hisE (AQS8620_01242, A0A1Y5S9H7)
  1-(5-phospho-beta-D-ribosyl)-ATP + H2O = 1-(5-phospho-beta-D-ribosyl)-5'-AMP + diphosphate + H(+) [RHEA:22828]
Step 3 of 9: phosphoribosyl-AMP cyclohydrolase (EC 3.5.4.19); phosphoribosyl-ATP diphosphatase (EC 3.6.1.31). Genes: hisI (AQS8620_01512, A0A1Y5SGC8)
  1-(5-phospho-beta-D-ribosyl)-5'-AMP + H2O = 1-(5-phospho-beta-D-ribosyl)-5-[(5-phospho-beta-D-ribosylamino)methylideneamino]imidazole-4-carboxamide [RHEA:20049]
  1-(5-phospho-beta-D-ribosyl)-ATP + H2O = 1-(5-phospho-beta-D-ribosyl)-5'-AMP + diphosphate + H(+) [RHEA:22828]
Step 4 of 9: 1-(5-phosphoribosyl)-5-[(5-phosphoribosylamino)methylideneamino]imidazole-4-carboxamide isomerase (EC 5.3.1.16). Genes: hisA (AQS8620_01239, A0A1Y5S9F6)
  1-(5-phospho-beta-D-ribosyl)-5-[(5-phospho-beta-D-ribosylamino)methylideneamino]imidazole-4-carboxamide = 5-[(5-phospho-1-deoxy-D-ribulos-1-ylimino)methylamino]-1-(5-phospho-beta-D-ribosyl)imidazole-4-carboxamide [RHEA:15469]
Step 5 of 9: imidazole glycerol-phosphate synthase (EC 4.3.2.10). Genes: hisF (AQS8620_01241, A0A1Y5SAI1)
  5-[(5-phospho-1-deoxy-D-ribulos-1-ylimino)methylamino]-1-(5-phospho-beta-D-ribosyl)imidazole-4-carboxamide + L-glutamine = D-erythro-1-(imidazol-4-yl)glycerol 3-phosphate + 5-amino-1-(5-phospho-beta-D-ribosyl)imidazole-4-carboxamide + L-glutamate + H(+) [RHEA:24793]
Step 5 of 9: imidazole glycerol-phosphate synthase (EC 4.3.2.10); glutaminase (EC 3.5.1.2). Genes: hisH1 (AQS8620_01237, A0A1Y5S9U3)
  5-[(5-phospho-1-deoxy-D-ribulos-1-ylimino)methylamino]-1-(5-phospho-beta-D-ribosyl)imidazole-4-carboxamide + L-glutamine = D-erythro-1-(imidazol-4-yl)glycerol 3-phosphate + 5-amino-1-(5-phospho-beta-D-ribosyl)imidazole-4-carboxamide + L-glutamate + H(+) [RHEA:24793]
  L-glutamine + H2O = L-glutamate + NH4(+) [RHEA:15889]
Step 6 of 9: imidazoleglycerol-phosphate dehydratase (EC 4.2.1.19). Genes: hisB (AQS8620_01236, A0A1Y5SB16)
  D-erythro-1-(imidazol-4-yl)glycerol 3-phosphate = 3-(imidazol-4-yl)-2-oxopropyl phosphate + H2O [RHEA:11040]
Step 7 of 9: histidinol-phosphate transaminase (EC 2.6.1.9). Genes: hisC2 (AQS8620_00506, A0A1Y5RLI5)
  L-histidinol phosphate + 2-oxoglutarate = 3-(imidazol-4-yl)-2-oxopropyl phosphate + L-glutamate [RHEA:23744]
Step 8 of 9: histidinol-phosphatase (EC 3.1.3.15). Genes: hisN (AQS8620_02092, A0A1Y5SVE9)
  L-histidinol phosphate + H2O = L-histidinol + phosphate [RHEA:14465]
Step 9 of 9: histidinol dehydrogenase (EC 1.1.1.23). Genes: hisD (AQS8620_02728, A0A1Y5THJ3)
  L-histidinol + 2 NAD(+) + H2O = L-histidine + 2 NADH + 3 H(+) [RHEA:20641]

Pathway: L-histidine biosynthesis (amino-acid biosynthesis) in Aquimixticola soesokkakensis.
